L-cysteine biosynthesis in Aquila chrysaetos chrysaetos

Class: Amino-acid biosynthesis. Proteins placed by automatic annotation (unreviewed entries).

Sub-pathway: L-cysteine from L-homocysteine and L-serine
Step 1 of 2: cystathionine beta-synthase (EC 4.2.1.22). Genes: LOC115344078 (A0A663EHK0), LOC115344064 (A0A663EI88)
  L-homocysteine + L-serine = L,L-cystathionine + H2O [RHEA:10112]
Step 2 of 2: cystathionine gamma-lyase (EC 4.4.1.1); homocysteine desulfhydrase (EC 4.4.1.2). Genes: CTH (A0A663F1N1)
  L,L-cystathionine + H2O = 2-oxobutanoate + L-cysteine + NH4(+) [RHEA:14005]
  L-cysteine + H2O = hydrogen sulfide + pyruvate + NH4(+) + H(+) [RHEA:24931]
  L-homocysteine + H2O = 2-oxobutanoate + hydrogen sulfide + NH4(+) + H(+) [RHEA:14501]
  L-homoserine = 2-oxobutanoate + NH4(+) [RHEA:24923]
  L-selenocystathionine + H2O = L-selenocysteine + 2-oxobutanoate + NH4(+) [RHEA:31151]
